Target: Zfp597
Organism: Rattus norvegicus (translated from human by orthology)
Identifier: Q6AZ70

Regulation collected from pathway and interaction resources:
- E2f4 regulates transcription of Zfp597 [HTRIdb; PMID 17531812]